pyridoxal 5'-phosphate biosynthesis I in Microchloropsis gaditana
Subsystem of 16bestgem Nannochloropsis gaditana, a genome-scale metabolic model of Microchloropsis gaditana. It holds 3 reactions and 11 genes.

- H+ + pyruvate + D-glyceraldehyde 3-phosphate => 1-deoxy-D-xylulose 5-phosphate + CO2 in the cytosol. 1-deoxy-d-xylulose 5-phosphate synthase, encoded by (Naga_100001g128) or (Naga_100064g23) or (Naga_100091g14).
- dioxygen + pyridoxine 5'-phosphate => hydrogen peroxide + pyridoxal 5'-phosphate in the cytosol. pyridoxamine 5 -phosphate oxidase, encoded by (Naga_100634g3 and Naga_100118g20) or (Naga_100049g28) or (Naga_100044g35) or (Naga_100501g2) or (Naga_100634g3) or (Naga_100118g20).
- 4-phosphooxy-L-threonine + 2-oxoglutarate <=> (3R)-3-hydroxy-2-oxo-4 phosphooxybutanoate + L-glutamate in the cytosol. phosphoserine aminotransferase, encoded by (Naga_100028g10) or (Naga_100494g2) or (Naga_100028g10 and Naga_100013g61) or (Naga_100013g61).